# Multi-process regulation > phosphatidylinositol and inositol phosphate system > biosynthesis > myo-inositol-1-phosphate synthase (MIPS)

Organism: Asparagus officinalis
Source: MapMan bin assignment (PLAZA 5.0)

Genes assigned to this bin (1):
- evm.TU.AsparagusV1_03.1780.V1.1

Identifier: 27.5.1.3
Parent bin: Multi-process regulation > phosphatidylinositol and inositol phosphate system > biosynthesis
